Reactions with no subsystem in Xenorhabdus poinarii G6 (part 1 of 2)
Subsystem of KBase model GCF_000968175.1, a genome-scale metabolic model of Xenorhabdus poinarii G6. It holds 243 reactions and 177 genes.

1. FACOAL160(ISO) (rxn05250_c0), EC 6.2.1.3
   ATP + CoA + fa6 → PPi + AMP + fa6coa  (cytosol)
   Genes: XPG1_RS15200 and XPG1_RS02650 and XPG1_RS02995 and XPG1_RS08125 and XPG1_RS12195

2. isohexadecanoyl-1-acylglycerol-3-phosphate O-acyltransferase (rxn10219_c0), EC 2.3.1.51
   fa6coa + 1-isohexadecanoyl-sn-glycerol 3-phosphate → CoA + H+ + 1,2-diisohexadecanoyl-sn-glycerol 3-phosphate  (cytosol)
   Genes: XPG1_RS13480

3. isohexadecanoyl-phosphatidate cytidylyltransferase (rxn10225_c0), EC 2.7.7.41
   CTP + 1,2-diisohexadecanoyl-sn-glycerol 3-phosphate ⇌ PPi + H+ + CDP-1,2-diisohexadecanoylglycerol  (cytosol)
   Genes: XPG1_RS13340

4. isohexadecanoyl-CDPdiacylglycerol-serine O-phosphatidyltransferase (rxn10231_c0), EC 2.7.8.8
   L-Serine + CDP-1,2-diisohexadecanoylglycerol → CMP + 2 H+ + Diisohexadecanoylphosphatidylserine  (cytosol)
   Genes: XPG1_RS11060

5. isohexadecanoyl-phosphatidylserine decarboxylase (rxn10237_c0), EC 4.1.1.65
   2 H+ + Diisohexadecanoylphosphatidylserine ⇌ CO2 + Diisohexadecanoylphosphatidylethanolamine  (cytosol)
   Genes: XPG1_RS15580

6. isohexadecanoyl-CDPdiacylglycerol:sn-glycerol-3-phosphate 3-phosphatidyltransferase (rxn10264_c0), EC 2.7.8.5
   Glycerol-3-phosphate + CDP-1,2-diisohexadecanoylglycerol ⇌ CMP + Diisohexadecanoylphosphatidylglycerophosphate  (cytosol)
   Genes: XPG1_RS09075

7. isohexadecanoyl-Phosphatidylglycerophosphate phosphohydrolase (rxn10270_c0), EC 3.1.3.27
   H2O + Diisohexadecanoylphosphatidylglycerophosphate → Phosphate + H+ + Diisohexadecanoylphosphatidylglycerol  (cytosol)
   Genes: XPG1_RS01955

8. isohexadecanoyl-cardiolipin synthase (rxn10342_c0)
   2 Diisohexadecanoylphosphatidylglycerol ⇌ Glycerol + Isohexadecanoylcardiolipin (B. subtilis)  (cytosol)
   Genes: XPG1_RS07480

9. stearoyl-cardiolipin synthase (rxn10336_c0)
   2 Phosphatidylglycerol dioctadecanoyl ⇌ Glycerol + Stearoylcardiolipin (B. subtilis)  (cytosol)
   Genes: XPG1_RS07480

10. isoheptadecanoyl-cardiolipin synthase (rxn10337_c0)
   2 Diisoheptadecanoylphosphatidylglycerol ⇌ Glycerol + Isoheptadecanoylcardiolipin (B. subtilis)  (cytosol)
   Genes: XPG1_RS07480

11. anteisoheptadecanoyl-cardiolipin synthase (rxn10338_c0)
   2 Dianteisoheptadecanoylphosphatidylglycerol ⇌ Glycerol + Anteisoheptadecanoylcardiolipin (B. subtilis)  (cytosol)
   Genes: XPG1_RS07480

12. myristoyl-cardiolipin synthase (rxn10335_c0)
   2 Phosphatidylglycerol ditetradecanoyl ⇌ Glycerol + Myristoylcardiolipin (B. subtilis)  (cytosol)
   Genes: XPG1_RS07480

13. isopentadecanoyl-cardiolipin synthase (rxn10340_c0)
   2 Diisopentadecanoylphosphatidylglycerol ⇌ Glycerol + Isopentadecanoylcardiolipin (B. subtilis)  (cytosol)
   Genes: XPG1_RS07480

14. palmitoyl-cardiolipin synthase (rxn10334_c0)
   2 Phosphatidylglycerol dihexadecanoyl ⇌ Glycerol + Palmitoylcardiolipin (B. subtilis)  (cytosol)
   Genes: XPG1_RS07480

15. isotetradecanoyl-cardiolipin synthase (rxn10339_c0)
   2 Diisotetradecanoylphosphatidylglycerol ⇌ Glycerol + Isotetradecanoylcardiolipin (B. subtilis)  (cytosol)
   Genes: XPG1_RS07480

16. anteisopentadecanoyl-cardiolipin synthase (rxn10341_c0)
   2 Dianteisopentadecanoylphosphatidylglycerol ⇌ Glycerol + Anteisopentadecanoylcardiolipin (B. subtilis)  (cytosol)
   Genes: XPG1_RS07480

17. GramNegativeBiomass auto biomass (bio1_biomass)
   35.5403 H2O + 40.1102 ATP + 0.00309647 NAD + 0.00309647 NADP + 0.00309647 CoA + 0.00309647 FAD + 0.00309647 Pyridoxal phosphate + 0.00309647 S-Adenosyl-L-methionine + 0.219088 L-Glutamate + 0.00309647 Heme + 0.00309647 Mn2+ + 0.50987 Glycine + 0.00309647 Zn2+ + 0.427934 L-Alanine + 0.135407 GTP + 0.285438 L-Lysine + 0.200831 L-Aspartate + 0.00309647 GSH + 0.00309647 Sulfate + 0.246697 L-Arginine + 0.0841036 CTP + 0.219088 L-Glutamine + 0.179456 L-Serine + 0.00309647 TPP + 0.00309647 Cu2+ + 0.127801 L-Methionine + 0.0908319 UTP + 0.00309647 Ca2+ + 0.0472019 L-Tryptophan + 0.154519 L-Phenylalanine + 0.120677 L-Tyrosine + 0.0761465 L-Cysteine + 0.00309647 Tetrahydrofolate + 0.00309647 Cl- + 0.375389 L-Leucine + 0.017784 dATP + 0.00309647 Putrescine + 0.0792636 L-Histidine + 0.184355 L-Proline + 0.200831 L-Asparagine + 0.00309647 Co2+ + 0.352233 L-Valine + 0.211073 L-Threonine + 0.00309647 Calomide + 0.00309647 10-Formyltetrahydrofolate + 0.00309647 K+ + 0.00309647 Riboflavin + 0.0142592 dGTP + 0.00309647 Mg + 0.00309647 Spermidine + 0.241799 L-Isoleucine + 0.00309647 5-Methyltetrahydrofolate + 0.0142592 dCTP + 0.017784 TTP + 0.00309647 Siroheme + 0.0250106 Bactoprenyl diphosphate + 0.00309647 Fe2+ + 0.00309647 fe3 + 0.00309647 ACP + 0.00309647 2-Demethylmenaquinone 8 + 0.0250106 core oligosaccharide lipid A + 0.00309647 Menaquinone 8 + 0.010648 phosphatidylethanolamine dioctadecanoyl + 0.010648 Phosphatidylglycerol dioctadecanoyl + 0.00309647 Ubiquinone-8 + 0.0250106 Peptidoglycan polymer (n subunits) + 0.010648 Diisoheptadecanoylphosphatidylethanolamine + 0.010648 Dianteisoheptadecanoylphosphatidylethanolamine + 0.010648 Diisoheptadecanoylphosphatidylglycerol + 0.010648 Dianteisoheptadecanoylphosphatidylglycerol + 0.010648 Stearoylcardiolipin (B. subtilis) + 0.010648 Isoheptadecanoylcardiolipin (B. subtilis) + 0.010648 Anteisoheptadecanoylcardiolipin (B. subtilis) + Protein biosynthesis + DNA replication + RNA transcription → 40 ADP + 39.9969 Phosphate + 0.484604 PPi + 40 H+ + 0.00309647 Dimethylbenzimidazole + 0.00309647 Cobinamide + Biomass + 0.00309647 apo-ACP + 0.0250106 Peptidoglycan polymer (n-1 subunits)  (cytosol)

18. Peptidoglycan subunit synthesis (rxn10199_c0)
   Undecaprenyl-diphospho-N-acetylmuramoyl--N-acetylglucosamine-L-ala-D-glu-meso-2-6-diaminopimeloyl-D-ala-D-ala + Peptidoglycan polymer (n-1 subunits) ⇌ Bactoprenyl diphosphate + Peptidoglycan polymer (n subunits)  (cytosol)
   Genes: XPG1_RS00255 and XPG1_RS02745

19. isohexadecanoyl-Diacylglycerol kinase (rxn10258_c0), EC 2.7.1.107
   ATP + 1,2-Diisohexadecanoyl-sn-glycerol ⇌ ADP + 1,2-diisohexadecanoyl-sn-glycerol 3-phosphate  (cytosol)
   Genes: XPG1_RS14040

20. isohexadecanoyl-glycerol-3-phosphate O-acyltransferase (rxn10210_c0), EC 2.3.1.15
   Glycerol-3-phosphate + fa6coa → CoA + 1-isohexadecanoyl-sn-glycerol 3-phosphate  (cytosol)
   Genes: XPG1_RS14045 or (XPG1_RS13575 and XPG1_RS05950)

21. 14-methyl-pentadecanoyl-ACP:[acyl-carrier-protein] transferase (rxn05456_c0), EC 2.3.1.0
   CoA + 2 H+ + 14-methyl-pentadecanoyl-ACP ⇌ fa6coa + ACP  (cytosol)
   Genes: XPG1_RS05960

22. [Acyl-carrier-protein] acetyltransferase (rxn05457_c0)
   CoA + Myristoyl-ACP ⇌ Myristoyl-CoA + ACP  (cytosol)
   Genes: XPG1_RS05960

23. myristoyl-glycerol-3-phosphate O-acyltransferase (rxn10203_c0), EC 2.3.1.15
   Glycerol-3-phosphate + Myristoyl-CoA → CoA + 1-tetradecanoyl-sn-glycerol 3-phosphate  (cytosol)
   Genes: XPG1_RS14045 or (XPG1_RS13575 and XPG1_RS05950)

24. myristoyl-1-acylglycerol-3-phosphate O-acyltransferase (rxn10212_c0), EC 2.3.1.51
   H+ + Myristoyl-CoA + 1-tetradecanoyl-sn-glycerol 3-phosphate → CoA + 1,2-ditetradecanoyl-sn-glycerol 3-phosphate  (cytosol)
   Genes: XPG1_RS13480

25. stearyl-ACP:[acyl-carrier-protein] transferase (rxn05459_c0), EC 2.3.1.3
   CoA + H+ + Octodecanoyl-ACP ⇌ strcoa + ACP  (cytosol)
   Genes: XPG1_RS05960

26. stearoyl-1-acylglycerol-3-phosphate O-acyltransferase (rxn10213_c0), EC 2.3.1.51
   H+ + strcoa + 1-octadecanoyl-sn-glycerol 3-phosphate → CoA + 1,2-dioctadecanoyl-sn-glycerol 3-phosphate  (cytosol)
   Genes: XPG1_RS13480

27. 13-methyl-tetra-decanoyl-ACP:[acyl-carrier-protein] transferase (rxn05453_c0), EC 2.3.1.0
   CoA + 2 H+ + 13-methyl-tetra-decanoyl-ACP ⇌ fa3coa + ACP  (cytosol)
   Genes: XPG1_RS05960

28. isopentadecanoyl-glycerol-3-phosphate O-acyltransferase (rxn10208_c0), EC 2.3.1.15
   Glycerol-3-phosphate + fa3coa → CoA + 1-isopentadecanoyl-sn-glycerol 3-phosphate  (cytosol)
   Genes: XPG1_RS14045 or (XPG1_RS13575 and XPG1_RS05950)

29. isopentadecanoyl-1-acylglycerol-3-phosphate O-acyltransferase (rxn10217_c0), EC 2.3.1.51
   fa3coa + 1-isopentadecanoyl-sn-glycerol 3-phosphate → CoA + H+ + 1,2-diisopentadecanoyl-sn-glycerol 3-phosphate  (cytosol)
   Genes: XPG1_RS13480

30. isopentadecanoyl-Diacylglycerol kinase (rxn10256_c0), EC 2.7.1.107
   ATP + 1,2-Diisopentadecanoyl-sn-glycerol ⇌ ADP + 1,2-diisopentadecanoyl-sn-glycerol 3-phosphate  (cytosol)
   Genes: XPG1_RS14040

31. isopentadecanoyl-phosphatidate cytidylyltransferase (rxn10223_c0), EC 2.7.7.41
   CTP + 1,2-diisopentadecanoyl-sn-glycerol 3-phosphate ⇌ PPi + H+ + CDP-1,2-diisopentadecanoylglycerol  (cytosol)
   Genes: XPG1_RS13340

32. isopentadecanoyl-CDPdiacylglycerol:sn-glycerol-3-phosphate 3-phosphatidyltransferase (rxn10262_c0), EC 2.7.8.5
   Glycerol-3-phosphate + CDP-1,2-diisopentadecanoylglycerol ⇌ CMP + Diisopentadecanoylphosphatidylglycerophosphate  (cytosol)
   Genes: XPG1_RS09075

33. isopentadecanoyl-Phosphatidylglycerophosphate phosphohydrolase (rxn10268_c0), EC 3.1.3.27
   H2O + Diisopentadecanoylphosphatidylglycerophosphate → Phosphate + H+ + Diisopentadecanoylphosphatidylglycerol  (cytosol)
   Genes: XPG1_RS01955

34. isopentadecanoyl-CDPdiacylglycerol-serine O-phosphatidyltransferase (rxn10229_c0), EC 2.7.8.8
   L-Serine + CDP-1,2-diisopentadecanoylglycerol → CMP + 2 H+ + Diisopentadecanoylphosphatidylserine  (cytosol)
   Genes: XPG1_RS11060

35. isopentadecanoyl-phosphatidylserine decarboxylase (rxn10235_c0), EC 4.1.1.65
   2 H+ + Diisopentadecanoylphosphatidylserine ⇌ CO2 + Diisopentadecanoylphosphatidylethanolamine  (cytosol)
   Genes: XPG1_RS15580

36. 2-methylbutanoyl-CoA:[acyl-carrier-protein] transferase (rxn05358_c0), EC 2.3.1.0
   2-Methylbutyryl-CoA + ACP ⇌ CoA + H+ + 2-methylbutyryl-ACP  (cytosol)
   Genes: XPG1_RS05960

37. 4-methyl-3-oxo-hexanoyl-ACP:malonyl-[acyl-carrier-protein] C-acyltransferase (decarboxylating) (rxn05359_c0), EC 2.3.1.0
   Malonyl-acyl-carrierprotein- + 2-methylbutyryl-ACP → CO2 + ACP + 4-methyl-3-oxo-hexanoyl-ACP  (cytosol)
   Genes: XPG1_RS16855 and XPG1_RS05955 and XPG1_RS12610 and XPG1_RS05975

38. 2-methylpropionyl-CoA:[acyl-carrier-protein] transferase (rxn05408_c0), EC 2.3.1.0
   Isobutyryl-CoA + ACP ⇌ CoA + H+ + isobutyryl-ACP  (cytosol)
   Genes: XPG1_RS05960

39. 2-methylpropionyl-ACP:malonyl-[acyl-carrier-protein] C-acyltransferase (decarboxylating) (rxn05409_c0), EC 2.3.1.0
   Malonyl-acyl-carrierprotein- + isobutyryl-ACP → CO2 + ACP + 4-methyl-3-oxo-pentanoyl-ACP  (cytosol)
   Genes: XPG1_RS12610 and XPG1_RS16855 and XPG1_RS05955 and XPG1_RS05975

40. 14-methyl-hexa-decanoyl-ACP:[acyl-carrier-protein] transferase (rxn05452_c0), EC 2.3.1.0
   CoA + 2 H+ + 14-methyl-hexa-decanoyl-ACP ⇌ fa12coa + ACP  (cytosol)
   Genes: XPG1_RS05960

41. anteisoheptadecanoyl-1-acylglycerol-3-phosphate O-acyltransferase (rxn10215_c0), EC 2.3.1.51
   fa12coa + 1-anteisoheptadecanoyl-sn-glycerol 3-phosphate → CoA + H+ + 1,2-dianteisoheptadecanoyl-sn-glycerol 3-phosphate  (cytosol)
   Genes: XPG1_RS13480

42. anteisoheptadecanoyl-Diacylglycerol kinase (rxn10254_c0), EC 2.7.1.107
   ATP + 1,2-Dianteisoheptadecanoyl-sn-glycerol ⇌ ADP + 1,2-dianteisoheptadecanoyl-sn-glycerol 3-phosphate  (cytosol)
   Genes: XPG1_RS14040

43. anteisoheptadecanoyl-phosphatidate cytidylyltransferase (rxn10221_c0), EC 2.7.7.41
   CTP + 1,2-dianteisoheptadecanoyl-sn-glycerol 3-phosphate ⇌ PPi + H+ + CDP-1,2-dianteisoheptadecanoylglycerol  (cytosol)
   Genes: XPG1_RS13340

44. anteisoheptadecanoyl-CDPdiacylglycerol-serine O-phosphatidyltransferase (rxn10227_c0), EC 2.7.8.8
   L-Serine + CDP-1,2-dianteisoheptadecanoylglycerol → CMP + 2 H+ + Dianteisoheptadecanoylphosphatidylserine  (cytosol)
   Genes: XPG1_RS11060

45. anteisoheptadecanoyl-phosphatidylserine decarboxylase (rxn10233_c0), EC 4.1.1.65
   2 H+ + Dianteisoheptadecanoylphosphatidylserine ⇌ CO2 + Dianteisoheptadecanoylphosphatidylethanolamine  (cytosol)
   Genes: XPG1_RS15580

46. anteisoheptadecanoyl-CDPdiacylglycerol:sn-glycerol-3-phosphate 3-phosphatidyltransferase (rxn10260_c0), EC 2.7.8.5
   Glycerol-3-phosphate + CDP-1,2-dianteisoheptadecanoylglycerol ⇌ CMP + Dianteisoheptadecanoylphosphatidylglycerophosphate  (cytosol)
   Genes: XPG1_RS09075

47. anteisoheptadecanoyl-Phosphatidylglycerophosphate phosphohydrolase (rxn10266_c0), EC 3.1.3.27
   H2O + Dianteisoheptadecanoylphosphatidylglycerophosphate → Phosphate + H+ + Dianteisoheptadecanoylphosphatidylglycerol  (cytosol)
   Genes: XPG1_RS01955

48. anteisoheptadecanoyl-glycerol-3-phosphate O-acyltransferase (rxn10206_c0), EC 2.3.1.15
   Glycerol-3-phosphate + fa12coa → CoA + 1-anteisoheptadecanoyl-sn-glycerol 3-phosphate  (cytosol)
   Genes: XPG1_RS14045 or (XPG1_RS13575 and XPG1_RS05950)

49. 12-methyl-tetra-decanoyl-ACP:[acyl-carrier-protein] transferase (rxn05451_c0), EC 2.3.1.0
   CoA + 2 H+ + 12-methyl-tetra-decanoyl-ACP ⇌ fa4coa + ACP  (cytosol)
   Genes: XPG1_RS05960

50. anteisopentadecanoyl-glycerol-3-phosphate O-acyltransferase (rxn10209_c0), EC 2.3.1.15
   Glycerol-3-phosphate + fa4coa → CoA + 1-anteisopentadecanoyl-sn-glycerol 3-phosphate  (cytosol)
   Genes: XPG1_RS14045 or (XPG1_RS13575 and XPG1_RS05950)

51. anteisopentadecanoyl-1-acylglycerol-3-phosphate O-acyltransferase (rxn10218_c0), EC 2.3.1.51
   fa4coa + 1-anteisopentadecanoyl-sn-glycerol 3-phosphate → CoA + H+ + 1,2-dianteisopentadecanoyl-sn-glycerol 3-phosphate  (cytosol)
   Genes: XPG1_RS13480

52. anteisopentadecanoyl-phosphatidate cytidylyltransferase (rxn10224_c0), EC 2.7.7.41
   CTP + 1,2-dianteisopentadecanoyl-sn-glycerol 3-phosphate ⇌ PPi + H+ + CDP-1,2-dianteisopentadecanoylglycerol  (cytosol)
   Genes: XPG1_RS13340

53. anteisopentadecanoyl-CDPdiacylglycerol-serine O-phosphatidyltransferase (rxn10230_c0), EC 2.7.8.8
   L-Serine + CDP-1,2-dianteisopentadecanoylglycerol → CMP + 2 H+ + Dianteisopentadecanoylphosphatidylserine  (cytosol)
   Genes: XPG1_RS11060

54. anteisopentadecanoyl-phosphatidylserine decarboxylase (rxn10236_c0), EC 4.1.1.65
   2 H+ + Dianteisopentadecanoylphosphatidylserine ⇌ CO2 + Dianteisopentadecanoylphosphatidylethanolamine  (cytosol)
   Genes: XPG1_RS15580

55. anteisopentadecanoyl-CDPdiacylglycerol:sn-glycerol-3-phosphate 3-phosphatidyltransferase (rxn10263_c0), EC 2.7.8.5
   Glycerol-3-phosphate + CDP-1,2-dianteisopentadecanoylglycerol ⇌ CMP + Dianteisopentadecanoylphosphatidylglycerophosphate  (cytosol)
   Genes: XPG1_RS09075

56. anteisopentadecanoyl-Phosphatidylglycerophosphate phosphohydrolase (rxn10269_c0), EC 3.1.3.27
   H2O + Dianteisopentadecanoylphosphatidylglycerophosphate → Phosphate + H+ + Dianteisopentadecanoylphosphatidylglycerol  (cytosol)
   Genes: XPG1_RS01955

57. anteisopentadecanoyl-Diacylglycerol kinase (rxn10257_c0), EC 2.7.1.107
   ATP + 1,2-Dianteisopentadecanoyl-sn-glycerol ⇌ ADP + 1,2-dianteisopentadecanoyl-sn-glycerol 3-phosphate  (cytosol)
   Genes: XPG1_RS14040

58. 12-methyl-tridecanoyl-ACP:[acyl-carrier-protein] transferase (rxn05455_c0), EC 2.3.1.0
   CoA + 2 H+ + 12-methyl-tridecanoyl-ACP ⇌ fa1coa + ACP  (cytosol)
   Genes: XPG1_RS05960

59. isotetradecanoyl-1-acylglycerol-3-phosphate O-acyltransferase (rxn10216_c0), EC 2.3.1.51
   fa1coa + 1-isotetradecanoyl-sn-glycerol 3-phosphate → CoA + H+ + 1,2-diisotetradecanoyl-sn-glycerol 3-phosphate  (cytosol)
   Genes: XPG1_RS13480

60. isotetradecanoyl-phosphatidate cytidylyltransferase (rxn10222_c0), EC 2.7.7.41
   CTP + 1,2-diisotetradecanoyl-sn-glycerol 3-phosphate ⇌ PPi + H+ + CDP-1,2-diisotetradecanoylglycerol  (cytosol)
   Genes: XPG1_RS13340

61. isotetradecanoyl-CDPdiacylglycerol-serine O-phosphatidyltransferase (rxn10228_c0), EC 2.7.8.8
   L-Serine + CDP-1,2-diisotetradecanoylglycerol → CMP + 2 H+ + Diisotetradecanoylphosphatidylserine  (cytosol)
   Genes: XPG1_RS11060

62. isotetradecanoyl-phosphatidylserine decarboxylase (rxn10234_c0), EC 4.1.1.65
   2 H+ + Diisotetradecanoylphosphatidylserine ⇌ CO2 + Diisotetradecanoylphosphatidylethanolamine  (cytosol)
   Genes: XPG1_RS15580

63. isotetradecanoyl-CDPdiacylglycerol:sn-glycerol-3-phosphate 3-phosphatidyltransferase (rxn10261_c0), EC 2.7.8.5
   Glycerol-3-phosphate + CDP-1,2-diisotetradecanoylglycerol ⇌ CMP + Diisotetradecanoylphosphatidylglycerophosphate  (cytosol)
   Genes: XPG1_RS09075

64. isotetradecanoyl-Phosphatidylglycerophosphate phosphohydrolase (rxn10267_c0), EC 3.1.3.27
   H2O + Diisotetradecanoylphosphatidylglycerophosphate → Phosphate + H+ + Diisotetradecanoylphosphatidylglycerol  (cytosol)
   Genes: XPG1_RS01955

65. isotetradecanoyl-Diacylglycerol kinase (rxn10255_c0), EC 2.7.1.107
   ATP + 1,2-Diisotetradecanoyl-sn-glycerol ⇌ ADP + 1,2-diisotetradecanoyl-sn-glycerol 3-phosphate  (cytosol)
   Genes: XPG1_RS14040

66. isotetradecanoyl-glycerol-3-phosphate O-acyltransferase (rxn10207_c0), EC 2.3.1.15
   Glycerol-3-phosphate + fa1coa → CoA + 1-isotetradecanoyl-sn-glycerol 3-phosphate  (cytosol)
   Genes: XPG1_RS14045 or (XPG1_RS13575 and XPG1_RS05950)

67. 15-methyl-hexa-decanoyl-ACP:[acyl-carrier-protein] transferase (rxn05454_c0), EC 2.3.1.0
   CoA + 2 H+ + 15-methyl-hexa-decanoyl-ACP ⇌ fa11coa + ACP  (cytosol)
   Genes: XPG1_RS05960

68. isoheptadecanoyl-glycerol-3-phosphate O-acyltransferase (rxn10205_c0), EC 2.3.1.15
   Glycerol-3-phosphate + fa11coa → CoA + 1-isoheptadecanoyl-sn-glycerol 3-phosphate  (cytosol)
   Genes: XPG1_RS14045 or (XPG1_RS13575 and XPG1_RS05950)

69. isoheptadecanoyl-1-acylglycerol-3-phosphate O-acyltransferase (rxn10214_c0), EC 2.3.1.51
   fa11coa + 1-isoheptadecanoyl-sn-glycerol 3-phosphate → CoA + H+ + 1,2-diisoheptadecanoyl-sn-glycerol 3-phosphate  (cytosol)
   Genes: XPG1_RS13480

70. isoheptadecanoyl-Diacylglycerol kinase (rxn10253_c0), EC 2.7.1.107
   ATP + 1,2-Diisoheptadecanoyl-sn-glycerol ⇌ ADP + 1,2-diisoheptadecanoyl-sn-glycerol 3-phosphate  (cytosol)
   Genes: XPG1_RS14040

71. isoheptadecanoyl-phosphatidate cytidylyltransferase (rxn10220_c0), EC 2.7.7.41
   CTP + 1,2-diisoheptadecanoyl-sn-glycerol 3-phosphate ⇌ PPi + H+ + CDP-1,2-diisoheptadecanoylglycerol  (cytosol)
   Genes: XPG1_RS13340

72. isoheptadecanoyl-CDPdiacylglycerol-serine O-phosphatidyltransferase (rxn10226_c0), EC 2.7.8.8
   L-Serine + CDP-1,2-diisoheptadecanoylglycerol → CMP + 2 H+ + Diisoheptadecanoylphosphatidylserine  (cytosol)
   Genes: XPG1_RS11060

73. isoheptadecanoyl-phosphatidylserine decarboxylase (rxn10232_c0), EC 4.1.1.65
   2 H+ + Diisoheptadecanoylphosphatidylserine ⇌ CO2 + Diisoheptadecanoylphosphatidylethanolamine  (cytosol)
   Genes: XPG1_RS15580

74. isoheptadecanoyl-CDPdiacylglycerol:sn-glycerol-3-phosphate 3-phosphatidyltransferase (rxn10259_c0), EC 2.7.8.5
   Glycerol-3-phosphate + CDP-1,2-diisoheptadecanoylglycerol ⇌ CMP + Diisoheptadecanoylphosphatidylglycerophosphate  (cytosol)
   Genes: XPG1_RS09075

75. isoheptadecanoyl-Phosphatidylglycerophosphate phosphohydrolase (rxn10265_c0), EC 3.1.3.27
   H2O + Diisoheptadecanoylphosphatidylglycerophosphate → Phosphate + H+ + Diisoheptadecanoylphosphatidylglycerol  (cytosol)
   Genes: XPG1_RS01955

76. 3-methylbutanoyl-CoA:[acyl-carrier-protein] transferase (rxn05383_c0), EC 2.3.1.0
   Isovaleryl-CoA + ACP ⇌ CoA + H+ + isovaleryl-ACP  (cytosol)
   Genes: XPG1_RS05960

77. 3-methylbutanoyl-ACP:malonyl-[acyl-carrier-protein] C-acyltransferase (decarboxylating) (rxn05384_c0), EC 2.3.1.0
   Malonyl-acyl-carrierprotein- + isovaleryl-ACP → CO2 + ACP + 5-methyl-3-oxo-hexanoyl-ACP  (cytosol)
   Genes: XPG1_RS16855 and XPG1_RS05955 and XPG1_RS12610 and XPG1_RS05975

78. 5-methyl-3-oxo-hexanoyl-ACP:NADP+ oxidoreductase (rxn05385_c0), EC 1.1.1.0
   NADPH + H+ + 5-methyl-3-oxo-hexanoyl-ACP ⇌ NADP + 5-methyl-3-hydroxy-hexanoyl-ACP  (cytosol)
   Genes: XPG1_RS05965 and XPG1_RS16840 and XPG1_RS05170 and XPG1_RS08750 and XPG1_RS03550

79. 5-methyl-3-hydroxy-hexanoyl-ACP hydro-lyase (rxn05386_c0), EC 4.2.1.0
   5-methyl-3-hydroxy-hexanoyl-ACP → H2O + 5-methyl-trans-hex-2-enoyl-ACP  (cytosol)

80. 5-methyl-trans-hex-2-enoyl-ACP:NADP+ oxidoreductase (A-specific) (rxn05387_c0), EC 1.3.1.0
   NADPH + H+ + 5-methyl-trans-hex-2-enoyl-ACP → NADP + 5-methyl-hexanoyl-ACP  (cytosol)
   Genes: XPG1_RS00460

81. 5-methyl-hexanoyl-ACP:malonyl-[acyl-carrier-protein] C-acyltransferase (decarboxylating) (rxn05388_c0), EC 2.3.1.0
   Malonyl-acyl-carrierprotein- + 5-methyl-hexanoyl-ACP → CO2 + ACP + 7-methyl-3-oxo-octanoyl-ACP  (cytosol)
   Genes: XPG1_RS12610 and XPG1_RS16855 and XPG1_RS05955 and XPG1_RS05975

82. 7-methyl-3-oxo-octanoyl-ACP:NADP+ oxidoreductase (rxn05389_c0), EC 1.1.1.0
   NADPH + H+ + 7-methyl-3-oxo-octanoyl-ACP ⇌ NADP + 7-methyl-3-hydroxy-octanoyl-ACP  (cytosol)
   Genes: XPG1_RS05965 and XPG1_RS16840 and XPG1_RS05170 and XPG1_RS08750 and XPG1_RS03550

83. 7-methyl-3-hydroxy-octanoyl-ACP hydro-lyase (rxn05390_c0), EC 4.2.1.0
   7-methyl-3-hydroxy-octanoyl-ACP → H2O + 7-methyl-trans-oct-2-enoyl-ACP  (cytosol)

84. 7-methyl-trans-oct-2-enoyl-ACP:NAD+ oxidoreductase (A-specific) (rxn05440_c0), EC 1.3.1.0
   NADH + H+ + 7-methyl-trans-oct-2-enoyl-ACP → NAD + 7-methyl-octanoyl-ACP  (cytosol)
   Genes: XPG1_RS07185

85. 7-methyl-octanoyl-ACP:malonyl-[acyl-carrier-protein] C-acyltransferase (decarboxylating) (rxn05392_c0), EC 2.3.1.0
   Malonyl-acyl-carrierprotein- + 7-methyl-octanoyl-ACP → CO2 + ACP + 9-methyl-3-oxo-decanoyl-ACP  (cytosol)
   Genes: XPG1_RS12610 and XPG1_RS16855 and XPG1_RS05955 and XPG1_RS05975

86. 9-methyl-3-oxo-decanoyl-ACP:NADP+ oxidoreductase (rxn05393_c0), EC 1.1.1.0
   NADPH + H+ + 9-methyl-3-oxo-decanoyl-ACP ⇌ NADP + 9-methyl-3-hydroxy-decanoyl-ACP  (cytosol)
   Genes: XPG1_RS16840 and XPG1_RS05170 and XPG1_RS05965 and XPG1_RS08750 and XPG1_RS03550

87. 9-methyl-3-hydroxy-decanoyl-ACP hydro-lyase (rxn05394_c0), EC 4.2.1.0
   9-methyl-3-hydroxy-decanoyl-ACP → H2O + 9-methyl-trans-dec-2-enoyl-ACP  (cytosol)

88. 9-methyl-trans-dec-2-enoyl-ACP:NAD+ oxidoreductase (A-specific) (rxn05441_c0), EC 1.3.1.0
   NADH + H+ + 9-methyl-trans-dec-2-enoyl-ACP → NAD + 9-methyl-decanoyl-ACP  (cytosol)
   Genes: XPG1_RS07185

89. 9-methyl-decanoyl-ACP:malonyl-[acyl-carrier-protein] C-acyltransferase (decarboxylating) (rxn05396_c0), EC 2.3.1.0
   Malonyl-acyl-carrierprotein- + 9-methyl-decanoyl-ACP → CO2 + ACP + 11-methyl-3-oxo-dodecanoyl-ACP  (cytosol)
   Genes: XPG1_RS12610 and XPG1_RS16855 and XPG1_RS05955 and XPG1_RS05975

90. 11-methyl-3-oxo-dodecanoyl-ACP:NADP+ oxidoreductase (rxn05397_c0), EC 1.1.1.0
   NADPH + H+ + 11-methyl-3-oxo-dodecanoyl-ACP ⇌ NADP + 11-methyl-3-hydroxy-dodecanoyl-ACP  (cytosol)
   Genes: XPG1_RS16840 and XPG1_RS05170 and XPG1_RS05965 and XPG1_RS08750 and XPG1_RS03550

91. 11-methyl-3-hydroxy-dodecanoyl-ACP hydro-lyase (rxn05398_c0), EC 4.2.1.0
   11-methyl-3-hydroxy-dodecanoyl-ACP → H2O + 11-methyl-trans-dodec-2-enoyl-ACP  (cytosol)

92. 11-methyl-trans-dodec-2-enoyl-ACP:NAD+ oxidoreductase (A-specific) (rxn05442_c0), EC 1.3.1.0
   NADH + H+ + 11-methyl-trans-dodec-2-enoyl-ACP → NAD + 11-methyl-dodecanoyl-ACP  (cytosol)
   Genes: XPG1_RS07185

93. 11-methyl-dodecanoyl-ACP:malonyl-[acyl-carrier-protein] C-acyltransferase (decarboxylating) (rxn05400_c0), EC 2.3.1.0
   Malonyl-acyl-carrierprotein- + 11-methyl-dodecanoyl-ACP → CO2 + ACP + 13-methyl-3-oxo-tetra-decanoyl-ACP  (cytosol)
   Genes: XPG1_RS16855 and XPG1_RS05955 and XPG1_RS12610 and XPG1_RS05975

94. 13-methyl-3-oxo-tetra-decanoyl-ACP:NADP+ oxidoreductase (rxn05401_c0), EC 1.1.1.0
   NADPH + H+ + 13-methyl-3-oxo-tetra-decanoyl-ACP ⇌ NADP + 13-methyl-3-hydroxy-tetra-decanoyl-ACP  (cytosol)
   Genes: XPG1_RS16840 and XPG1_RS05965 and XPG1_RS05170 and XPG1_RS08750 and XPG1_RS03550

95. 13-methyl-3-hydroxy-tetra-decanoyl-ACP hydro-lyase (rxn05402_c0), EC 4.2.1.0
   13-methyl-3-hydroxy-tetra-decanoyl-ACP → H2O + 13-methyl-trans-tetra-dec-2-enoyl-ACP  (cytosol)

96. 13-methyl-trans-tetra-dec-2-enoyl-ACP:NAD+ oxidoreductase (A-specific) (rxn05443_c0), EC 1.3.1.0
   NADH + H+ + 13-methyl-trans-tetra-dec-2-enoyl-ACP → NAD + 13-methyl-tetra-decanoyl-ACP  (cytosol)
   Genes: XPG1_RS07185

97. 13-methyl-tetra-decanoyl-ACP:malonyl-[acyl-carrier-protein] C-acyltransferase (decarboxylating) (rxn05404_c0), EC 2.3.1.0
   Malonyl-acyl-carrierprotein- + 13-methyl-tetra-decanoyl-ACP → CO2 + ACP + 15-methyl-3-oxo-hexa-decanoyl-ACP  (cytosol)
   Genes: XPG1_RS12610 and XPG1_RS16855 and XPG1_RS05955 and XPG1_RS05975

98. 15-methyl-3-oxo-hexa-decanoyl-ACP:NADP+ oxidoreductase (rxn05405_c0), EC 1.1.1.0
   NADPH + H+ + 15-methyl-3-oxo-hexa-decanoyl-ACP ⇌ NADP + 15-methyl-3-hydroxy-hexa-decanoyl-ACP  (cytosol)
   Genes: XPG1_RS05965 and XPG1_RS16840 and XPG1_RS05170 and XPG1_RS08750 and XPG1_RS03550

99. 15-methyl-3-hydroxy-hexa-decanoyl-ACP hydro-lyase (rxn05406_c0), EC 4.2.1.0
   15-methyl-3-hydroxy-hexa-decanoyl-ACP → H2O + 15-methyl-trans-hexa-dec-2-enoyl-ACP  (cytosol)

100. 15-methyl-trans-hexa-dec-2-enoyl-ACP:NADP+ oxidoreductase (A-specific) (rxn05407_c0), EC 1.3.1.0
   NADPH + H+ + 15-methyl-trans-hexa-dec-2-enoyl-ACP → NADP + 15-methyl-hexa-decanoyl-ACP  (cytosol)
   Genes: XPG1_RS00460

101. 15-methyl-trans-hexa-dec-2-enoyl-ACP:NAD+ oxidoreductase (A-specific) (rxn05444_c0), EC 1.3.1.0
   NADH + H+ + 15-methyl-trans-hexa-dec-2-enoyl-ACP → NAD + 15-methyl-hexa-decanoyl-ACP  (cytosol)
   Genes: XPG1_RS07185

102. 13-methyl-trans-tetra-dec-2-enoyl-ACP:NADP+ oxidoreductase (A-specific) (rxn05403_c0), EC 1.3.1.0
   NADPH + H+ + 13-methyl-trans-tetra-dec-2-enoyl-ACP → NADP + 13-methyl-tetra-decanoyl-ACP  (cytosol)
   Genes: XPG1_RS00460

103. 11-methyl-trans-dodec-2-enoyl-ACP:NADP+ oxidoreductase (A-specific) (rxn05399_c0), EC 1.3.1.0
   NADPH + H+ + 11-methyl-trans-dodec-2-enoyl-ACP → NADP + 11-methyl-dodecanoyl-ACP  (cytosol)
   Genes: XPG1_RS00460

104. 9-methyl-trans-dec-2-enoyl-ACP:NADP+ oxidoreductase (A-specific) (rxn05395_c0), EC 1.3.1.0
   NADPH + H+ + 9-methyl-trans-dec-2-enoyl-ACP → NADP + 9-methyl-decanoyl-ACP  (cytosol)
   Genes: XPG1_RS00460

105. 7-methyl-trans-oct-2-enoyl-ACP:NADP+ oxidoreductase (A-specific) (rxn05391_c0), EC 1.3.1.0
   NADPH + H+ + 7-methyl-trans-oct-2-enoyl-ACP → NADP + 7-methyl-octanoyl-ACP  (cytosol)
   Genes: XPG1_RS00460

106. 5-methyl-trans-hex-2-enoyl-ACP:NAD+ oxidoreductase (A-specific) (rxn05439_c0), EC 1.3.1.0
   NADH + H+ + 5-methyl-trans-hex-2-enoyl-ACP → NAD + 5-methyl-hexanoyl-ACP  (cytosol)
   Genes: XPG1_RS07185

107. 4-methyl-3-oxo-pentanoyl-ACP:NADP+ oxidoreductase (rxn05410_c0), EC 1.1.1.0
   NADPH + H+ + 4-methyl-3-oxo-pentanoyl-ACP ⇌ NADP + 4-methyl-3-hydroxy-pentanoyl-ACP  (cytosol)
   Genes: XPG1_RS16840 and XPG1_RS05965 and XPG1_RS05170 and XPG1_RS08750 and XPG1_RS03550

108. 4-methyl-3-oxo-hexanoyl-ACP:NADP+ oxidoreductase (rxn05360_c0), EC 1.1.1.0
   NADPH + H+ + 4-methyl-3-oxo-hexanoyl-ACP ⇌ NADP + 4-methyl-3-hydroxy-hexanoyl-ACP  (cytosol)
   Genes: XPG1_RS16840 and XPG1_RS05170 and XPG1_RS05965 and XPG1_RS08750 and XPG1_RS03550

109. 4-methyl-3-hydroxy-hexanoyl-ACP hydro-lyase (rxn05361_c0), EC 4.2.1.0
   4-methyl-3-hydroxy-hexanoyl-ACP → H2O + 4-methyl-trans-hex-2-enoyl-ACP  (cytosol)

110. 4-methyl-trans-hex-2-enoyl-ACP:NADP+ oxidoreductase (A-specific) (rxn05362_c0), EC 1.3.1.0
   NADPH + H+ + 4-methyl-trans-hex-2-enoyl-ACP → NADP + 4-methyl-hexanoyl-ACP  (cytosol)
   Genes: XPG1_RS00460

111. 4-methyl-hexanoyl-ACP:malonyl-[acyl-carrier-protein] C-acyltransferase (decarboxylating) (rxn05363_c0), EC 2.3.1.0
   Malonyl-acyl-carrierprotein- + 4-methyl-hexanoyl-ACP → CO2 + ACP + 6-methyl-3-oxo-octanoyl-ACP  (cytosol)
   Genes: XPG1_RS16855 and XPG1_RS05955 and XPG1_RS12610 and XPG1_RS05975

112. 6-methyl-3-oxo-octanoyl-ACP:NADP+ oxidoreductase (rxn05364_c0), EC 1.1.1.0
   NADPH + H+ + 6-methyl-3-oxo-octanoyl-ACP ⇌ NADP + 6-methyl-3-hydroxy-octanoyl-ACP  (cytosol)
   Genes: XPG1_RS16840 and XPG1_RS05965 and XPG1_RS05170 and XPG1_RS08750 and XPG1_RS03550

113. 6-methyl-3-hydroxy-octanoyl-ACP hydro-lyase (rxn05365_c0), EC 4.2.1.0
   6-methyl-3-hydroxy-octanoyl-ACP → H2O + 6-methyl-trans-oct-2-enoyl-ACP  (cytosol)

114. 6-methyl-trans-oct-2-enoyl-ACP:NAD+ oxidoreductase (A-specific) (rxn05434_c0), EC 1.3.1.0
   NADH + H+ + 6-methyl-trans-oct-2-enoyl-ACP → NAD + 6-methyl-octanoyl-ACP  (cytosol)
   Genes: XPG1_RS07185

115. 6-methyl-octanoyl-ACP:malonyl-[acyl-carrier-protein] C-acyltransferase (decarboxylating) (rxn05367_c0), EC 2.3.1.0
   Malonyl-acyl-carrierprotein- + 6-methyl-octanoyl-ACP → CO2 + ACP + 8-methyl-3-oxo-decanoyl-ACP  (cytosol)
   Genes: XPG1_RS16855 and XPG1_RS05955 and XPG1_RS12610 and XPG1_RS05975

116. 8-methyl-3-oxo-decanoyl-ACP:NADP+ oxidoreductase (rxn05368_c0), EC 1.1.1.0
   NADPH + H+ + 8-methyl-3-oxo-decanoyl-ACP ⇌ NADP + 8-methyl-3-hydroxy-decanoyl-ACP  (cytosol)
   Genes: XPG1_RS16840 and XPG1_RS05170 and XPG1_RS05965 and XPG1_RS08750 and XPG1_RS03550

117. 8-methyl-3-hydroxy-decanoyl-ACP hydro-lyase (rxn05369_c0), EC 4.2.1.0
   8-methyl-3-hydroxy-decanoyl-ACP → H2O + 8-methyl-trans-dec-2-enoyl-ACP  (cytosol)

118. 8-methyl-trans-dec-2-enoyl-ACP:NAD+ oxidoreductase (A-specific) (rxn05435_c0), EC 1.3.1.0
   NADH + H+ + 8-methyl-trans-dec-2-enoyl-ACP → NAD + 8-methyl-decanoyl-ACP  (cytosol)
   Genes: XPG1_RS07185

119. 8-methyl-decanoyl-ACP:malonyl-[acyl-carrier-protein] C-acyltransferase (decarboxylating) (rxn05371_c0), EC 2.3.1.0
   Malonyl-acyl-carrierprotein- + 8-methyl-decanoyl-ACP → CO2 + ACP + 10-methyl-3-oxo-dodecanoyl-ACP  (cytosol)
   Genes: XPG1_RS12610 and XPG1_RS16855 and XPG1_RS05955 and XPG1_RS05975

120. 10-methyl-3-oxo-dodecanoyl-ACP:NADP+ oxidoreductase (rxn05372_c0), EC 1.1.1.0
   NADPH + H+ + 10-methyl-3-oxo-dodecanoyl-ACP ⇌ NADP + 10-methyl-3-hydroxy-dodecanoyl-ACP  (cytosol)
   Genes: XPG1_RS16840 and XPG1_RS05965 and XPG1_RS05170 and XPG1_RS08750 and XPG1_RS03550